Pathway: Citrate cycle (TCA cycle) - Candidatus Izimoplasma sp. HR1
KEGG pathway mbj00020
Organism: Candidatus Izimoplasma sp. HR1 (Prokaryotes > Bacteria > Mycoplasmatota > Izemoplasma)
Derived from the reference map by orthology, which does not show that the pathway is active here.
Class: Metabolism > Carbohydrate metabolism

Reactions
  Enzyme N6-(dihydrolipoyl)lysine <=> Enzyme N6-(lipoyl)lysine. Enzyme N6-(dihydrolipoyl)lysine + NAD+ <=> Enzyme N6-(lipoyl)lysine + NADH + H+ (R07618, EC 1.8.1.4). Catalysed by dihydrolipoyl dehydrogenase: pdhD (KQ51_01100).
  2-Oxoglutarate <=> Succinyl-CoA. 2 Reduced ferredoxin + Succinyl-CoA + CO2 + 2 H+ <=> 2 Oxidized ferredoxin + 2-Oxoglutarate + CoA (R01197, EC 1.2.7.11, 1.2.7.3). Catalysed by 2-oxoglutarate/2-oxoacid ferredoxin oxidoreductase subunit alpha: padG (KQ51_00901); 2-oxoglutarate/2-oxoacid ferredoxin oxidoreductase subunit beta: korB (KQ51_00902); 2-oxoglutarate ferredoxin oxidoreductase subunit delta: ndhI_1 (KQ51_00900); 2-oxoglutarate ferredoxin oxidoreductase subunit gamma: porC (KQ51_00903).
  Fumarate <=> (S)-Malate. (S)-Malate <=> Fumarate + H2O (R01082, EC 4.2.1.2). Catalysed by fumarate hydratase subunit alpha: ttdA (KQ51_00326), KQ51_00732; fumarate hydratase subunit beta: fumA (KQ51_00327), ttdB (KQ51_00731).
  Pyruvate <=> Acetyl-CoA. 2 Reduced ferredoxin + Acetyl-CoA + CO2 + 2 H+ <=> 2 Oxidized ferredoxin + Pyruvate + CoA (R01196, EC 1.2.7.1, 1.2.7.11). Catalysed by 2-oxoglutarate/2-oxoacid ferredoxin oxidoreductase subunit alpha: padG; 2-oxoglutarate/2-oxoacid ferredoxin oxidoreductase subunit beta: korB; pyruvate-ferredoxin/flavodoxin oxidoreductase: nifJ (KQ51_00808).
  Oxaloacetate => Phosphoenolpyruvate. ATP + Oxaloacetate <=> ADP + Phosphoenolpyruvate + CO2 (R00341, EC 4.1.1.49). Catalysed by phosphoenolpyruvate carboxykinase (ATP): KQ51_01042.

Modules complete in this genome
  Gluconeogenesis, oxaloacetate => fructose-6P (M00003)
  Pyruvate oxidation, pyruvate => acetyl-CoA (M00307)
